Organism: Rattus norvegicus (translated from human by orthology)

Regulation collected from pathway and interaction resources:
1. Signalling regulators without a cited paper, each activates [this gene product]: Prkaca [KEGG]
2. Neurod2 induces transcription of [this gene product] [GOA; PMID 10098882]
3. Binding partners, no direction known: Itpr1 [BioGRID, HPRD; PMID 7559486]; Trpc1 [HPRD, TRIP; PMID 10980191, 11290752, 14505576, 15654973, 19052258]; Trpc4 [HINT, HPRD, Lit-BM-17; PMID 11163362, 11290752]

Target: Itpr3
Identifier: A0A0G2K9N6